# Taurine and hypotaurine metabolism - Microbacterium foliorum
KEGG pathway mfol00430
Organism: Microbacterium foliorum (Prokaryotes > Bacteria > Actinomycetota > Microbacterium)
The steps and any description are KEGG's general ones. This genome's genes are matched to them by orthology.
Class: Metabolism > Metabolism of other amino acids

## Phosphate acetyltransferase-acetate kinase pathway, acetyl-CoA => acetate (module M00579, complete in this genome)
Step 1: Acetyl-CoA <=> Acetyl phosphate. Acetyl-CoA + Orthophosphate <=> CoA + Acetyl phosphate (R00230, EC 2.3.1.8). Catalysed by phosphate acetyltransferase: DXT68_12755.
Step 2: Acetyl phosphate <=> Acetate. ATP + Acetate <=> ADP + Acetyl phosphate (R00315, EC 2.7.2.1). Catalysed by acetate kinase: DXT68_12750.

## Further reactions
* 2-Oxoglutarate + Taurine => L-Glutamate + Sulfoacetaldehyde. Taurine + 2-Oxoglutarate <=> Sulfoacetaldehyde + L-Glutamate (R01684, EC 2.6.1.55). Catalysed by taurine---2-oxoglutarate transaminase: DXT68_12035.
* L-Alanine <=> Pyruvate. L-Alanine + NAD+ + H2O <=> Pyruvate + Ammonia + NADH + H+ (R00396, EC 1.4.1.1). Catalysed by alanine dehydrogenase: ald (DXT68_13045), DXT68_05500.

## Modules complete in this genome
* Phosphate acetyltransferase-acetate kinase pathway, acetyl-CoA => acetate (M00579)
